# Cellular respiration > glycolysis > cytosolic glycolysis > phosphofructokinase activities

Organism: Zoysia japonica ssp. nagirizaki
Source: MapMan bin assignment (PLAZA 5.0)

Cellular respiration > glycolysis > cytosolic glycolysis > phosphofructokinase activities > ATP-dependent phosphofructokinase (1):
Zjn_sc00011.1.g02740.1.sm.mkhc

Cellular respiration > glycolysis > cytosolic glycolysis > phosphofructokinase activities > pyrophosphate-dependent phosphofructokinase (5):
Zjn_sc00131.1.g00190.1.sm.mkhc, Zjn_sc00007.1.g06860.1.sm.mkhc, Zjn_sc00022.1.g03300.1.sm.mkhc, Zjn_sc00093.1.g00310.1.sm.mkhc, Zjn_sc00035.1.g01970.1.am.mkhc

Identifier: 2.1.1.1
Parent bin: Cellular respiration > glycolysis > cytosolic glycolysis
Child terms with annotated genes: Cellular respiration > glycolysis > cytosolic glycolysis > phosphofructokinase activities > ATP-dependent phosphofructokinase (1); Cellular respiration > glycolysis > cytosolic glycolysis > phosphofructokinase activities > pyrophosphate-dependent phosphofructokinase (5)
